Glycosphingolipid transport

Organism: Drosophila melanogaster
Source: Reactome R-DME-9845576; GO: ceramide transport (GO:0035627)

Inferred computationally, by protein orthology, from the curated human pathway; names of forms and residue numbers follow that pathway's proteins.

Evidence (PubMed): 31054928, 15907394

Parent pathway: Transport of small molecules

Steps (the source gives no order):

Reaction 1: ESYT1:ESYT2:ESYT3 transport GPL from plasma membrane to ER membrane
GPL [plasma membrane] → GPL [endoplasmic reticulum membrane]
Catalyst: ESYT1:ESYT2:ESYT3 [endoplasmic reticulum membrane], phospholipid transfer activity
Positive regulators: Ca2+ [cytosol]
Where:
  GPL = glycerophospholipid
  ESYT1:ESYT2:ESYT3 = complex of Esyt2(1-1104), Esyt2(1-886), ESYT2
Evidence (PubMed): 26202220, 23791178

Reaction 2: PLEKHA8 catalyzes transport of GlcCer to plasma membrane
GlcCer [Golgi membrane] → GlcCer [plasma membrane]
Catalyst: ARF1:PLEKHA8:PI4P dimer [Golgi membrane], glycolipid transfer activity
Where:
  GlcCer = beta-D-glucosyl-N-acylsphingosine
  ARF1:PLEKHA8:PI4P dimer = complex of 2 ARF1:PLEKHA8:PI4P
  ARF1:PLEKHA8:PI4P = complex of Dmel\CG6299, ARF1, PI4P
  PI4P = 1-phosphatidyl-1D-myo-inositol 4-phosphate
Evidence (PubMed): 19940249, 17687330, 25382749, 15107860, 16103222
Follows, from another pathway: UGCG transfers glucose to ceramide (in Glycosphingolipid biosynthesis)

Reaction 3: CPTP transports C1P from plasma membrane to Golgi membrane
C1P [plasma membrane] → C1P [Golgi membrane]
Catalyst: CPTP (CG30392) [cytosol], ceramide 1-phosphate transfer activity
Where:
  C1P = N-acylsphingosine 1-phosphate
Evidence (PubMed): 23863933, 34499882, 32339554
Follows, from another pathway: CERK phosphorylates CERA to form C1P (in Glycosphingolipid biosynthesis)

Reaction 4: GLTP transports GSL from plasma membrane to ER membrane
GSL [plasma membrane] → GSL [endoplasmic reticulum membrane]
Catalyst: GLTP (CG6299) [cytosol], glycolipid transfer activity
Where:
  GSL = glycosphingolipid
Evidence (PubMed): 17980653, 17105344, 15329726, 32339554

Reaction 5: CLN3 transports GalCer to plasma membrane
GalCer [endoplasmic reticulum membrane] → GalCer [plasma membrane]
Catalyst: Cln3 [Golgi membrane], glycolipid transfer activity
Where:
  GalCer = galactosylceramide
Evidence (PubMed): 31568712, 22545070, 18317235, 23290777
Follows, from another pathway: UGT8 transfers Gal from UDP-Gal to CERA (in Glycosphingolipid biosynthesis)

Genes (5): Arf1, CG30392, CG6299, Cln3, Esyt2